Cysteine Metabolism in Acinetobacter tandoii DSM 14970 CIP 107469
Subsystem of EMBL GEMs Acinetobacter tandoii DSM 14970 CIP 107469, a genome-scale metabolic model of Acinetobacter tandoii DSM 14970 CIP 107469. It holds 12 reactions and 18 genes.
The model file names no subsystems; reactions are grouped by the subsystem or pathway that their identifiers have in BiGG, VMH, KEGG or MetaCyc, so a group may be only a fragment of its pathway.

1. Alanyl aminopeptidase (cys-gly), EC 3.4.13.18
   Cys-Gly + H2O => L-Cysteine + Glycine  (cytosol)
   Genes: F4W09_RS14535 or WP_016166353.1 or F4W09_RS13750

2. Cysteine Desulfhydrase, EC 4.4.1.8
   L-Cysteine + H2O => Hydrogen sulfide + Ammonium + Pyruvate  (cytosol)
   Genes: WP_016166282.1 or WP_016168604.1

3. Cysteine synthase, EC 2.5.1.65
   O-Acetyl-L-serine + Hydrogen sulfide => Acetate + L-Cysteine + H+  (cytosol)
   Genes: WP_016166147.1 or WP_016168036.1

4. Cysteine desulfurase
   L-Cysteine => L-Alanine + Sulfur  (cytosol)
   Genes: F4W09_RS14535

5. Sulfate adenyltransferase, EC 2.7.7.4
   ATP + GTP + H2O + Sulfate => Adenosine 5'-phosphosulfate + GDP + Phosphate + Diphosphate  (cytosol)
   Genes: WP_016167280.1 or (WP_016165900.1 and WP_016165901.1)

6. Adenylyl-sulfate kinase, EC 2.7.1.25
   Adenosine 5'-phosphosulfate + ATP => ADP + H+ + 3'-Phosphoadenylyl sulfate  (cytosol)
   Genes: WP_016165684.1

7. Phosphoadenylyl-sulfate reductase (thioredoxin), EC 1.8.4.8
   3'-Phosphoadenylyl sulfate + Reduced thioredoxin => 2 H+ + Adenosine 3',5'-bisphosphate + Sulfite + Oxidized thioredoxin  (cytosol)
   Genes: trxA or WP_016166252.1

8. 3',5'-bisphosphate nucleotidase, EC 3.1.3.7
   H2O + Adenosine 3',5'-bisphosphate => AMP + Phosphate  (cytosol)
   Genes: WP_016166733.1 or WP_016167732.1

9. Phosphoadenylyl-sulfate reductase (glutaredoxin), EC 1.8.4.8
   Glutaredoxin (reduced) + 3'-Phosphoadenylyl sulfate => Glutaredoxin (oxidized) + 2 H+ + Adenosine 3',5'-bisphosphate + Sulfite  (cytosol)
   Genes: grxC or grxD

10. Serine O-acetyltransferase, EC 2.3.1.30
   Acetyl-CoA + L-Serine <=> O-Acetyl-L-serine + Coenzyme A  (cytosol)
   Genes: cysE

11. O-acetyl-L-serine sulfhydrylase, EC 2.5.1.47
   O-Acetyl-L-serine + Thiosulfate => Acetate + S-Sulfo-L-cysteine  (cytosol)
   Genes: WP_016166147.1

12. S-sulfo-L-cysteine sulfite lyase
   2 Reduced glutathione + S-Sulfo-L-cysteine => L-Cysteine + Oxidized glutathione + H+ + Sulfite  (cytosol)

Genes: WP_016165684.1, F4W09_RS14535, WP_016166353.1, F4W09_RS13750, WP_016166733.1, WP_016167732.1, WP_016166282.1, WP_016168604.1, WP_016166147.1, WP_016168036.1, trxA, WP_016166252.1, grxC, grxD, WP_016167280.1, WP_016165900.1, WP_016165901.1, cysE